Pyruvate oxidation in Kluyvera intermedia NCTC12125

Genome GCF_900635475.1 (Gammaproteobacteria); 4 of 10 orthologous groups present.

- AceF, Pyruvate/2-oxoglutarate dehydrogenase complex, dihydrolipoamide acyltransferase (E2) component (COG0508; EC 2.3.1.12): EL028_RS10040 (WP_062775095.1, 411 aa), EL028_RS13040 (WP_062772009.1, 627 aa)
- PflD, Pyruvate-formate lyase (COG1882; EC 2.3.1.54): EL028_RS08580 (WP_062778390.1, 1128 aa), EL028_RS09580 (WP_062774976.1, 810 aa), EL028_RS20365 (WP_062774271.1, 764 aa)
- AceE, Pyruvate dehydrogenase complex, dehydrogenase (E1) component (COG2609; EC 1.2.4.1): EL028_RS13045 (WP_062772007.1, 887 aa)
- PDC1, TPP-dependent 2-oxoacid decarboxylase, includes indolepyruvate decarboxylase (COG3961; EC 4.1.1.1): EL028_RS01400 (WP_062772818.1, 552 aa)
Not found in this genome: AcoB (COG0022), PorA (COG0674), PorB (COG1013), PorG (COG1014), AcoA (COG1071), PorD (COG1144)
